One subsystem of EMBL GEMs Erythrobacter flavus VG1, a genome-scale metabolic model of Erythrobacter flavus VG1: 3 reactions and 4 genes.
The model file names no subsystems; reactions are grouped by the subsystem or pathway that their identifiers have in BiGG, VMH, KEGG or MetaCyc, so a group may be only a fragment of its pathway.

1. Phosphoribosylformylglycinamidine synthase, EC 6.3.5.3
   ATP + N2-Formyl-N1-(5-phospho-D-ribosyl)glycinamide + L-Glutamine + H2O -> ADP + 2-(Formamido)-N1-(5-phospho-D-ribosyl)acetamidine + L-Glutamate + 2 H+ + Phosphate  (cytosol)
   Genes: purS [WP_067469935_1] and WP_094063141.1 and WP_094063461.1

2. Phosphoribosylaminoimidazole synthetase, EC 6.3.3.1
   ATP + 2-(Formamido)-N1-(5-phospho-D-ribosyl)acetamidine -> ADP + 5-amino-1-(5-phospho-D-ribosyl)imidazole + H+ + Phosphate  (cytosol)
   Genes: WP_094062749.1

3. Uricase, EC 1.7.3.3
   2 H2O + O2 + Urate -> Allantoin + CO2 + Hydrogen peroxide  (cytosol)

Genes: WP_094062749.1, purS, WP_094063141.1, WP_094063461.1

Subsystem: Nucleotides and nucleic acids